Organism: Ananas comosus
Source: MapMan bin assignment (PLAZA 5.0)

Genes assigned to this bin (2):
- Aco016860
- Aco014134

MapMan bin: Lipid metabolism > sphingolipid biosynthesis > glycosylinositol phosphorylceramide (GIPC) biosynthesis > inositol phosphorylceramide synthase (IPCS)
Identifier: 5.4.14.1
Parent bin: Lipid metabolism > sphingolipid biosynthesis > glycosylinositol phosphorylceramide (GIPC) biosynthesis
